Amino acid metabolism > biosynthesis > pyruvate family > pyruvate-derived amino acids > acetolactate synthase complex
Trifolium pratense, MapMan bin assignment (PLAZA 5.0)

Identifier: 4.1.3.2.1
Parent bin: Amino acid metabolism > biosynthesis > pyruvate family > pyruvate-derived amino acids
Child terms with annotated genes: Amino acid metabolism > biosynthesis > pyruvate family > pyruvate-derived amino acids > acetolactate synthase complex > catalytic subunit (2); Amino acid metabolism > biosynthesis > pyruvate family > pyruvate-derived amino acids > acetolactate synthase complex > regulatory subunit (1)

Amino acid metabolism > biosynthesis > pyruvate family > pyruvate-derived amino acids > acetolactate synthase complex > catalytic subunit (2):
- TPR.G14204
- TPR.G36762

Amino acid metabolism > biosynthesis > pyruvate family > pyruvate-derived amino acids > acetolactate synthase complex > regulatory subunit (1):
TPR.G6794
